# Phenylalanine metabolism - Candidatus Pantoea carbekii US
KEGG pathway pck00360
Organism: Candidatus Pantoea carbekii US (Prokaryotes > Bacteria > Enterobacteria > Pantoea)
Projected from a reference pathway through KEGG orthologs, so not all of it need apply to this organism.
Class: Metabolism > Amino acid metabolism

Reactions:
- Phenylpyruvate <=> L-Phenylalanine. L-Phenylalanine + 2-Oxoglutarate <=> Phenylpyruvate + L-Glutamate (R00694, EC 2.6.1.1, 2.6.1.9). Catalysed by aspartate aminotransferase: BMSBPS_0344; histidinol-phosphate aminotransferase: BMSBPS_0202.
